MapMan bin: Vesicle trafficking > multi-pathway trafficking regulation > target membrane fusion > SNARE membrane fusion complexes > Qa-type SNARE components
Species: Manihot esculenta
Database: MapMan bin assignment (MapMan store resource 540)
Identifier: 22.5.3.1.1
Parent bin: Vesicle trafficking > multi-pathway trafficking regulation > target membrane fusion > SNARE membrane fusion complexes
Child terms with annotated genes: Vesicle trafficking > multi-pathway trafficking regulation > target membrane fusion > SNARE membrane fusion complexes > Qa-type SNARE components > SYP1-group component (10); Vesicle trafficking > multi-pathway trafficking regulation > target membrane fusion > SNARE membrane fusion complexes > Qa-type SNARE components > SYP2-group component (4); Vesicle trafficking > multi-pathway trafficking regulation > target membrane fusion > SNARE membrane fusion complexes > Qa-type SNARE components > SYP3-group component (2); Vesicle trafficking > multi-pathway trafficking regulation > target membrane fusion > SNARE membrane fusion complexes > Qa-type SNARE components > SYP4-group component (2); Vesicle trafficking > multi-pathway trafficking regulation > target membrane fusion > SNARE membrane fusion complexes > Qa-type SNARE components > SYP8-group component (1)

Vesicle trafficking > multi-pathway trafficking regulation > target membrane fusion > SNARE membrane fusion complexes > Qa-type SNARE components > SYP1-group component (10):
LOC110602832 LOC110615895 LOC110620174 LOC110620421 LOC110621088 LOC110622853 LOC110623470 LOC110623533 LOC110625498 LOC110627684

Vesicle trafficking > multi-pathway trafficking regulation > target membrane fusion > SNARE membrane fusion complexes > Qa-type SNARE components > SYP2-group component (4):
- LOC110604376 (syntaxin-22)
- LOC110612902 (syntaxin-22)
- LOC110623103 (syntaxin-22)
- manes.08g065200

Vesicle trafficking > multi-pathway trafficking regulation > target membrane fusion > SNARE membrane fusion complexes > Qa-type SNARE components > SYP3-group component (2):
- LOC110619865 (syntaxin-31)
- LOC110604157 (syntaxin-32)

Vesicle trafficking > multi-pathway trafficking regulation > target membrane fusion > SNARE membrane fusion complexes > Qa-type SNARE components > SYP4-group component (2):
LOC110612929, LOC110621935

Vesicle trafficking > multi-pathway trafficking regulation > target membrane fusion > SNARE membrane fusion complexes > Qa-type SNARE components > SYP8-group component (1):
LOC110625347
